A KEGG organism pathway
Organism: Trichodesmium erythraeum (Prokaryotes > Bacteria > Cyanobacteriota > Trichodesmium)
Derived from the reference map by orthology, which does not show that the pathway is active here.

Reaction sequence 1:
1) Pyruvate + Thiamin diphosphate => 2-(alpha-Hydroxyethyl)thiamine diphosphate. Pyruvate + Thiamin diphosphate <=> 2-(alpha-Hydroxyethyl)thiamine diphosphate + CO2 (R00014, EC 1.2.4.1). Catalysed by pyruvate dehydrogenase E1 component subunit alpha: Tery_5066; pyruvate dehydrogenase E1 component subunit beta: Tery_5078.
2) 2-(alpha-Hydroxyethyl)thiamine diphosphate + Enzyme N6-(lipoyl)lysine <=> [Dihydrolipoyllysine-residue acetyltransferase] S-acetyldihydrolipoyllysine + Thiamin diphosphate (R03270, EC 1.2.4.1). Catalysed by pyruvate dehydrogenase E1 component subunit alpha: Tery_5066; pyruvate dehydrogenase E1 component subunit beta: Tery_5078.
3) [Dihydrolipoyllysine-residue acetyltransferase] S-acetyldihydrolipoyllysine => Acetyl-CoA + Enzyme N6-(dihydrolipoyl)lysine. Acetyl-CoA + Enzyme N6-(dihydrolipoyl)lysine <=> CoA + [Dihydrolipoyllysine-residue acetyltransferase] S-acetyldihydrolipoyllysine (R02569, EC 2.3.1.12). Catalysed by pyruvate dehydrogenase E2 component (dihydrolipoyllysine-residue acetyltransferase): Tery_1831.
* Alternative to steps 1-3: Pyruvate => Acetyl-CoA. Pyruvate + CoA + NAD+ <=> Acetyl-CoA + CO2 + NADH + H+ (R00209, EC 1.2.1.104). Catalysed by pyruvate dehydrogenase E1 component subunit alpha: Tery_5066; pyruvate dehydrogenase E1 component subunit beta: Tery_5078; dihydrolipoyl dehydrogenase: Tery_3171; pyruvate dehydrogenase E2 component (dihydrolipoyllysine-residue acetyltransferase): Tery_1831.
4) Enzyme N6-(dihydrolipoyl)lysine <=> Enzyme N6-(lipoyl)lysine. Enzyme N6-(dihydrolipoyl)lysine + NAD+ <=> Enzyme N6-(lipoyl)lysine + NADH + H+ (R07618, EC 1.8.1.4). Catalysed by dihydrolipoyl dehydrogenase: Tery_3171.

Reaction sequence 2:
1) Octanoyl-[acp] => [Lipoyl-carrier protein E2]-N6-octanoyl-L-lysine. Octanoyl-[acp] + Lipoyl-carrier protein E2 <=> [Lipoyl-carrier protein E2]-N6-octanoyl-L-lysine + Acyl-carrier protein (R12427, EC 2.3.1.181). Catalysed by lipoyl(octanoyl) transferase: Tery_3184.
2) [Lipoyl-carrier protein E2]-N6-octanoyl-L-lysine => Enzyme N6-(dihydrolipoyl)lysine. [Lipoyl-carrier protein E2]-N6-octanoyl-L-lysine + [Fe-S] cluster scaffold protein carrying a [4Fe-4S]2+ cluster + 2 S-Adenosyl-L-methionine + 2 Reduced [2Fe-2S] ferredoxin + 8 H+ <=> Enzyme N6-(dihydrolipoyl)lysine + [Fe-S] cluster scaffold protein + 2 Hydrogen sulfide + 4 Fe2+ + 2 L-Methionine + 2 5'-Deoxyadenosine + 2 Oxidized [2Fe-2S] ferredoxin (R12423, EC 2.8.1.8). Catalysed by lipoyl synthase: Tery_3493, Tery_1957.
3) From the substrate of step 1: Octanoyl-[acp] => [Glycine cleavage system H]-N6-octanoyl-L-lysine. Octanoyl-[acp] + Glycine cleavage system H <=> [Glycine cleavage system H]-N6-octanoyl-L-lysine + Acyl-carrier protein (R12428, EC 2.3.1.181). Catalysed by lipoyl(octanoyl) transferase: Tery_3184.
4) [Glycine cleavage system H]-N6-octanoyl-L-lysine => Dihydrolipoylprotein. [Glycine cleavage system H]-N6-octanoyl-L-lysine + [Fe-S] cluster scaffold protein carrying a [4Fe-4S]2+ cluster + 2 S-Adenosyl-L-methionine + 2 Reduced [2Fe-2S] ferredoxin + 8 H+ <=> Dihydrolipoylprotein + [Fe-S] cluster scaffold protein + 2 Hydrogen sulfide + 4 Fe2+ + 2 L-Methionine + 2 5'-Deoxyadenosine + 2 Oxidized [2Fe-2S] ferredoxin (R12424, EC 2.8.1.8). Catalysed by lipoyl synthase: Tery_3493, Tery_1957.

Reaction sequence 3:
1) Glycine + Lipoylprotein <=> [Protein]-S8-aminomethyldihydrolipoyllysine + CO2 (R03425, EC 1.4.4.2). Catalysed by glycine cleavage system P protein (glycine dehydrogenase): Tery_5031.
2) [Protein]-S8-aminomethyldihydrolipoyllysine + Tetrahydrofolate <=> Dihydrolipoylprotein + 5,10-Methylenetetrahydrofolate + Ammonia (R04125, EC 2.1.2.10). Catalysed by glycine cleavage system T protein (aminomethyltransferase): Tery_2041.
3) Dihydrolipoylprotein <=> Lipoylprotein. Dihydrolipoylprotein + NAD+ <=> Lipoylprotein + NADH + H+ (R03815, EC 1.8.1.4). Catalysed by dihydrolipoyl dehydrogenase: Tery_3171.
4) From the substrate of step 2: Glycine + Tetrahydrofolate => Ammonia + 5,10-Methylenetetrahydrofolate. Glycine + Tetrahydrofolate + NAD+ <=> 5,10-Methylenetetrahydrofolate + Ammonia + CO2 + NADH + H+ (R01221, EC 1.4.1.27). Catalysed by glycine cleavage system P protein (glycine dehydrogenase): Tery_5031; dihydrolipoyl dehydrogenase: Tery_3171; glycine cleavage system T protein (aminomethyltransferase): Tery_2041; glycine cleavage system H protein: Tery_5032.

Further reactions:
* (R)-Lipoate => Lipoyl-AMP. ATP + (R)-Lipoate <=> Diphosphate + Lipoyl-AMP (R07770, EC 6.3.1.20). Catalysed by lipoate---protein ligase: Tery_3831.
* Octanoic acid => [Lipoyl-carrier protein E2]-N6-octanoyl-L-lysine. ATP + Octanoic acid + Lipoyl-carrier protein E2 <=> [Lipoyl-carrier protein E2]-N6-octanoyl-L-lysine + AMP + Diphosphate (R12429, EC 6.3.1.20). Catalysed by lipoate---protein ligase: Tery_3831.
* (R)-Lipoate => Lipoylprotein. ATP + (R)-Lipoate + Glycine cleavage system H <=> Lipoylprotein + AMP + Diphosphate (R12433, EC 6.3.1.20). Catalysed by lipoate---protein ligase: Tery_3831.
* Dihydrolipoate => Dihydrolipoyl-AMP. ATP + Dihydrolipoate <=> Dihydrolipoyl-AMP + Diphosphate (R12434). Catalysed by lipoate---protein ligase: Tery_3831.
* (R)-Lipoate => Enzyme N6-(lipoyl)lysine. ATP + (R)-Lipoate + Lipoyl-carrier protein E2 <=> Enzyme N6-(lipoyl)lysine + AMP + Diphosphate (R12449, EC 6.3.1.20). Catalysed by lipoate---protein ligase: Tery_3831.

The pathway described above: Lipoic acid metabolism - Trichodesmium erythraeum
KEGG pathway ter00785
Class: Metabolism > Metabolism of cofactors and vitamins

Modules complete in this genome:
* Glycine cleavage system (M00621)
* Pyruvate oxidation, pyruvate => acetyl-CoA (M00307)
* Lipoic acid biosynthesis, plants and bacteria, octanoyl-ACP => dihydrolipoyl-E2/H (M00881)
